Glutathione metabolism in Microvirga subterranea

Class: Sulfur metabolism. Proteins placed by automatic annotation (unreviewed entries).

Member: glutathione gamma-glutamate hydrolase (EC 3.4.19.13); gamma-glutamyltransferase (EC 2.3.2.2). Genes: DES45_107272 (A0A370HI68)
  an S-substituted glutathione + H2O = an S-substituted L-cysteinylglycine + L-glutamate [RHEA:59468]
  an N-terminal (5-L-glutamyl)-[peptide] + an alpha-amino acid = 5-L-glutamyl amino acid + an N-terminal L-alpha-aminoacyl-[peptide] [RHEA:23904]
  glutathione + H2O = L-cysteinylglycine + L-glutamate [RHEA:28807]
